A KEGG organism pathway
Organism: Desulfitobacterium nosdiversum (Prokaryotes > Bacteria > Clostridia > Desulfitobacterium)
Genes are placed on KEGG's reference pathway by orthology. The organism may not use every step.
Only part of this genome's gene assignments is listed here.

Reactions:
  UDP-alpha-D-galactose <=> UDP-glucose. UDP-glucose <=> UDP-alpha-D-galactose (R00291, EC 5.1.3.2). Catalysed by UDP-glucose 4-epimerase: galE (ACHOLT_12490).

The pathway described above: Galactose metabolism - Desulfitobacterium nosdiversum
KEGG pathway dns00052
Class: Metabolism > Carbohydrate metabolism
